Organism: Rattus norvegicus (translated from human by orthology)
Evidence: text mining, prediction, high-throughput screens or automatic expansion of pathway diagrams; not curated as such by hand

Text-mined or predicted regulation:
1. Rel induces transcription of [this gene product] [ExTRI; PMID 18245482]
2. Transcription factors without a cited paper, each regulates transcription of [this gene product]: A0A8I5ZMQ8, Esr1, Ets1, Foxa1, Foxp1, Gata2, Gata3, Tfap2c [PAZAR, DoRothEA confidence D]; F7EYG9 [ARACNe-GTEx, ReMap, DoRothEA confidence C]

Target: LOC134482126
Identifier: A0A8I6A989